Bacteriochlorophyll biosynthesis in Niveispirillum lacus

Class: Porphyrin-containing compound metabolism. Proteins placed by automatic annotation (unreviewed entries).

Member: magnesium chelatase (EC 6.6.1.1). Genes: bchI (CHU95_12450, A0A255Z0Q1)
  protoporphyrin IX + Mg(2+) + ATP + H2O = Mg-protoporphyrin IX + ADP + phosphate + 3 H(+) [RHEA:13961]
Member: chlorophyllide a reductase (EC 1.3.7.15). Genes: bchZ (CHU95_12510, A0A255YYK0)
  bacteriochlorophyllide a + 2 oxidized [2Fe-2S]-[ferredoxin] + ADP + phosphate = 3-acetyl-3-devinylchlorophyllide a + 2 reduced [2Fe-2S]-[ferredoxin] + ATP + H2O + H(+) [RHEA:48944]
  3-deacetyl-3-vinylbacteriochlorophyllide a + 2 oxidized [2Fe-2S]-[ferredoxin] + ADP + phosphate = chlorophyllide a + 2 reduced [2Fe-2S]-[ferredoxin] + ATP + H2O + H(+) [RHEA:37051]
  3-deacetyl-3-(1-hydroxyethyl)bacteriochlorophyllide a + 2 oxidized [2Fe-2S]-[ferredoxin] + ADP + phosphate = 3-devinyl-3-(1-hydroxyethyl)chlorophyllide a + 2 reduced [2Fe-2S]-[ferredoxin] + ATP + H2O + H(+) [RHEA:48948]
Other members. Genes: bchY (CHU95_12505, A0A255YYJ1)
